Organism: Rodentolepis nana. Proteins placed by automatic annotation (unreviewed entries).

Sub-pathway: N-acetyl-alpha-D-glucosamine 1-phosphate from alpha-D-glucosamine 6-phosphate (route I)
Step 1 of 2: glucosamine-phosphate N-acetyltransferase (EC 2.3.1.4). Genes: HNAJ_LOCUS7718 (A0A0R3TKL0)
  D-glucosamine 6-phosphate + acetyl-CoA = N-acetyl-D-glucosamine 6-phosphate + CoA + H(+) [RHEA:10292]

Sub-pathway: alpha-D-glucosamine 6-phosphate from D-fructose 6-phosphate
Step 1 of 1: glutamine--fructose-6-phosphate transaminase (isomerizing) (EC 2.6.1.16). Genes: HNAJ_LOCUS10530 (A0A158QIY8)
  D-fructose 6-phosphate + L-glutamine = D-glucosamine 6-phosphate + L-glutamate [RHEA:13237]

Pathway: UDP-N-acetyl-alpha-D-glucosamine biosynthesis (nucleotide-sugar biosynthesis) in Rodentolepis nana.
